Aeromonas_bestiarum_S19_bc19_testmultiplegenomes (TheMEMOLab/SalmonMicrobialGenomeAtlas_SMGA): Vitamin B2 metabolism
Organism: Aeromonas bestiarum
12 reactions and 17 genes.

1. 3,4-Dihydroxy-2-butanone-4-phosphate synthase, EC 4.1.99.12
   D-ribulose 5-phosphate(2-) => 3,4-dihydroxy-2-butanone 4-phosphate + Formate + H+  (cytosol)
   Genes: Aeromonas_bestiarum_S19_bc19__testmultiplegenomes.RAST.CDS.445 or Aeromonas_bestiarum_S19_bc19__testmultiplegenomes.RAST.CDS.2725

2. riboflavin synthase, EC 2.5.1.78, 2.5.1.9
   4-(1-D-Ribitylamino)-5-aminouracil + 3,4-dihydroxy-2-butanone 4-phosphate => 6,7-Dimethyl-8-(1-D-ribityl)lumazine + 2 H2O + phosphate  (cytosol)
   Genes: Aeromonas_bestiarum_S19_bc19__testmultiplegenomes.RAST.CDS.2726

3. riboflavin synthase, EC 2.5.1.9
   2 6,7-Dimethyl-8-(1-D-ribityl)lumazine => 4-(1-D-Ribitylamino)-5-aminouracil + Riboflavin  (cytosol)
   Genes: Aeromonas_bestiarum_S19_bc19__testmultiplegenomes.RAST.CDS.3984 or Aeromonas_bestiarum_S19_bc19__testmultiplegenomes.RAST.CDS.2724

4. Riboflavin Kinase, EC 2.7.1.26
   ATP + Riboflavin => ADP + FMN + H+  (cytosol)
   Genes: Aeromonas_bestiarum_S19_bc19__testmultiplegenomes.RAST.CDS.1041

5. FMN Adenylyltransferase, EC 2.7.7.2
   ATP + FMN + H+ => FAD + Diphosphate  (cytosol)
   Genes: Aeromonas_bestiarum_S19_bc19__testmultiplegenomes.RAST.CDS.1041

6. FMN reductase, EC 1.5.1.-, 1.5.1.38, 1.5.1.39
   FMN + H+ + NADPH => Reduced FMN + NADP+  (cytosol)
   Genes: Aeromonas_bestiarum_S19_bc19__testmultiplegenomes.RAST.CDS.4558

7. Ferroxidase, EC 1.16.3.1
   4 Fe2+ + 4 H+ + O2 => 4 Fe3+ + 2 H2O  (cytosol)
   Genes: Aeromonas_bestiarum_S19_bc19__testmultiplegenomes.RAST.CDS.1188

8. GTP cyclohydrolase II
   GTP + 3 H2O => 2,5-Diamino-6-hydroxy-4-(5-phosphoribosylamino)-pyrimidine + Formate + 2 H+ + Diphosphate  (cytosol)
   Genes: Aeromonas_bestiarum_S19_bc19__testmultiplegenomes.RAST.CDS.2725 or Aeromonas_bestiarum_S19_bc19__testmultiplegenomes.RAST.CDS.4552

9. diaminohydroxyphosphoribosylaminopyrimidine deaminase
   2,5-Diamino-6-hydroxy-4-(5-phosphoribosylamino)-pyrimidine + H2O + H+ => 5-Amino-6-(5-phosphoribosylamino)uracil + Ammonium  (cytosol)
   Genes: Aeromonas_bestiarum_S19_bc19__testmultiplegenomes.RAST.CDS.2723

10. 5-amino-6-(5-phosphoribosylamino)uracil reductase, EC 1.1.1.193
   5-Amino-6-(5-phosphoribosylamino)uracil + H+ + NADPH => 5-Amino-6-(5-phosphoribitylamino)uracil + NADP+  (cytosol)
   Genes: Aeromonas_bestiarum_S19_bc19__testmultiplegenomes.RAST.CDS.2723

11. GTP diphosphokinase, EC 2.7.6.5
   ATP + GTP => AMP + Guanosine 3-diphosphate 5-triphosphate + H+  (cytosol)
   Genes: Aeromonas_bestiarum_S19_bc19__testmultiplegenomes.RAST.CDS.895 or Aeromonas_bestiarum_S19_bc19__testmultiplegenomes.RAST.CDS.1779

12. 5-Nucleotidase (dTMP), EC 3.1.3.35, 3.1.3.5, 3.1.3.89
   H2O + NMN => phosphate + N-Ribosylnicotinamide  (cytosol)
   Genes: Aeromonas_bestiarum_S19_bc19__testmultiplegenomes.RAST.CDS.2082 or (Aeromonas_bestiarum_S19_bc19__testmultiplegenomes.RAST.CDS.524 or Aeromonas_bestiarum_S19_bc19__testmultiplegenomes.RAST.CDS.2740 or Aeromonas_bestiarum_S19_bc19__testmultiplegenomes.RAST.CDS.4406) or Aeromonas_bestiarum_S19_bc19__testmultiplegenomes.RAST.CDS.887

Genes: Aeromonas_bestiarum_S19_bc19__testmultiplegenomes.RAST.CDS.2723, Aeromonas_bestiarum_S19_bc19__testmultiplegenomes.RAST.CDS.445, Aeromonas_bestiarum_S19_bc19__testmultiplegenomes.RAST.CDS.2725, Aeromonas_bestiarum_S19_bc19__testmultiplegenomes.RAST.CDS.1188, Aeromonas_bestiarum_S19_bc19__testmultiplegenomes.RAST.CDS.1041, Aeromonas_bestiarum_S19_bc19__testmultiplegenomes.RAST.CDS.4558, Aeromonas_bestiarum_S19_bc19__testmultiplegenomes.RAST.CDS.4552, Aeromonas_bestiarum_S19_bc19__testmultiplegenomes.RAST.CDS.895, Aeromonas_bestiarum_S19_bc19__testmultiplegenomes.RAST.CDS.1779, Aeromonas_bestiarum_S19_bc19__testmultiplegenomes.RAST.CDS.2082, Aeromonas_bestiarum_S19_bc19__testmultiplegenomes.RAST.CDS.524, Aeromonas_bestiarum_S19_bc19__testmultiplegenomes.RAST.CDS.2740, Aeromonas_bestiarum_S19_bc19__testmultiplegenomes.RAST.CDS.4406, Aeromonas_bestiarum_S19_bc19__testmultiplegenomes.RAST.CDS.887, Aeromonas_bestiarum_S19_bc19__testmultiplegenomes.RAST.CDS.2726, Aeromonas_bestiarum_S19_bc19__testmultiplegenomes.RAST.CDS.3984, Aeromonas_bestiarum_S19_bc19__testmultiplegenomes.RAST.CDS.2724